2850323.3 (emmamglass/ProbioticsAndWomensHealth): Pantothenate and CoA biosynthesis
Organism: Diplocloster agilis
12 reactions and 17 genes.
The model file names no subsystems; reactions are grouped by the subsystem or pathway that their identifiers have in BiGG, VMH, KEGG or MetaCyc, so a group may be only a fragment of its pathway.
Gene identifiers with a prefix, such as swo:Swol_1085, appear to be sequence matches in KEGG and can belong to other species.

1. CoA:apo-[acyl-carrier-protein] pantetheinephosphotransferase, EC 2.7.8.-, 2.7.8.7
   apo-ACP + CoA <-> Adenosine 3-5-bisphosphate + ACP  (cytosol)
   Genes: swo:Swol_1085

2. Acetolactate Synthase, EC 2.2.1.6
   2 Pyruvate + H+ -> ALCTT + CO2  (cytosol)
   Genes: ruk:A4V00_18185 or bpb:bpr_I1658 or anr:Ana3638_14435 or bly:A2T55_12235 or ruk:A4V00_18180

3. 2,3-Dihydroxy-3-Methylbutanoate:Nadp+ Oxidoreductase (Isomerizing), EC 1.1.1.86
   NADPH + H+ + ALCTT <-> NADP + 2,3-Dihydroxy-isovalerate  (cytosol)
   Genes: cpy:Cphy_3020

4. 2,3-Dihydroxy-3-methylbutanoate hydro-lyase, EC 4.2.1.9
   2,3-Dihydroxy-isovalerate -> H2O + 3-Methyl-2-oxobutanoate  (cytosol)
   Genes: clt:CM240_3001 or cpy:Cphy_3348

5. (R)-Pantoate:NADP+ 2-oxidoreductase, EC 1.1.1.169
   Pantoate + NADP <-> 2-Dehydropantoate + NADPH + H+  (cytosol)
   Genes: sdz:Asd1617_00381 or amim:MIM_c35160

6. ATP:pantothenate 4'-phosphotransferase, EC 2.7.1.33, 2.7.1.34
   Pantetheine + ATP <-> Phosphopantetheine + ADP + H+  (cytosol)
   Genes: zdf:AN401_01210 or pxv:FXF36_03740

7. Pantetheine-Phosphate Adenylyltransferase, EC 2.7.7.3
   Phosphopantetheine + ATP -> Dephospho-CoA + PPi  (cytosol)
   Genes: bpro:PMF13cell1_04149

8. Dephospho-Coa Kinase, EC 2.7.1.24
   ATP + Dephospho-CoA -> ADP + CoA + H+  (cytosol)
   Genes: bpro:PMF13cell1_04377 or ths:TES1_1426

9. Dephospho-CoA nucleotidohydrolase, EC 3.6.1.9
   H2O + Dephospho-CoA <-> AMP + 2 H+ + Phosphopantetheine  (cytosol)
   Genes: arf:AR1Y2_0359

10. ATP:pantothenate 4'-phosphotransferase, EC 2.7.1.33
   PAN + ATP <-> 4-phosphopantothenate + ADP + H+  (cytosol)
   Genes: zdf:AN401_01210 or pxv:FXF36_03740

11. ATP:pantothenate 4'-phosphotransferase, EC 2.7.1.33
   N-Pantothenoylcysteine + ATP <-> (R)-4'-Phosphopantothenoyl-L-cysteine + ADP + H+  (cytosol)
   Genes: zdf:AN401_01210 or pxv:FXF36_03740

12. N-[(R)-4'-Phosphopantothenoyl]-L-cysteine carboxy-lyase, EC 4.1.1.36
   (R)-4'-Phosphopantothenoyl-L-cysteine + H+ -> CO2 + Phosphopantetheine  (cytosol)

Genes: swo:Swol_1085, ruk:A4V00_18185, bpb:bpr_I1658, anr:Ana3638_14435, bly:A2T55_12235, ruk:A4V00_18180, bpro:PMF13cell1_04149, clt:CM240_3001, cpy:Cphy_3348, sdz:Asd1617_00381, amim:MIM_c35160, bpro:PMF13cell1_04377, ths:TES1_1426, zdf:AN401_01210, pxv:FXF36_03740, arf:AR1Y2_0359, cpy:Cphy_3020